MAP3K6: predicted functional interactions
Reactome functional interaction network. Organism: Homo sapiens.

- MAP3K6 has a predicted functional interaction (classifier score) with DIRAS1 (0.90), DIRAS2 (0.90), GSK3B (0.88), MAP2K3 (0.91), MAP3K14 (0.92), MAP3K19 (0.90), MAP3K2 (0.88), MAP3K4 (0.92), MAP3K8 (0.92), MAPK11 (0.90), MAPK12 (0.94), MAPK13 (0.90), MAPK4 (0.92), MOS (0.89), NEK10 (0.89), PAK4 (0.89), SBK2 (0.89), STK17A (0.89).